Lipoprotein biosynthesis (diacylglyceryl transfer) in Novipirellula artificiosorum

Class: Protein modification. Proteins placed by automatic annotation (unreviewed entries).

Member: phosphatidylglycerol--prolipoprotein diacylglyceryl transferase (EC 2.5.1.145). Genes: lgt (Poly41_38690, A0A5C6DMG9)
  L-cysteinyl-[prolipoprotein] + a 1,2-diacyl-sn-glycero-3-phospho-(1'-sn-glycerol) = an S-1,2-diacyl-sn-glyceryl-L-cysteinyl-[prolipoprotein] + sn-glycerol 1-phosphate + H(+) [RHEA:56712]
